Organism: Aethionema arabicum
Source: PlantRegMap (part 2 of 2)
Method: promoter scan with the factor's binding motif, no further support

Genes with the motif in their promoter, continued:
AA37G00199, AA383G00001, AA386G00002, AA38G00007, AA38G00009, AA38G00011, AA38G00012, AA38G00013, AA38G00014, AA38G00023, AA38G00029, AA38G00030, AA38G00045, AA38G00050, AA38G00059, AA38G00064, AA38G00068, AA38G00069, AA38G00085, AA38G00100, AA38G00106, AA38G00114, AA38G00115, AA396G00002, AA39G00016,
AA39G00021, AA39G00034, AA39G00046, AA39G00047, AA39G00061, AA39G00065, AA39G00066, AA39G00072, AA39G00073, AA39G00079, AA39G00080, AA39G00088, AA39G00095, AA39G00108, AA39G00112, AA39G00114, AA39G00116, AA39G00119, AA39G00120, AA39G00122, AA39G00125, AA39G00137, AA39G00151, AA39G00158, AA39G00166,
AA39G00167, AA39G00171, AA39G00184, AA39G00187, AA39G00202, AA39G00203, AA39G00205, AA39G00206, AA39G00211, AA39G00215, AA39G00219, AA39G00224, AA39G00227, AA39G00239, AA39G00262, AA39G00284, AA39G00299, AA39G00328, AA39G00334, AA39G00343, AA39G00344, AA39G00351, AA39G00352, AA39G00355, AA39G00363,
AA39G00365, AA39G00381, AA39G00389, AA39G00403, AA39G00408, AA39G00410, AA39G00416, AA39G00420, AA39G00433, AA39G00453, AA39G00454, AA39G00456, AA39G00458, AA39G00466, AA39G00485, AA39G00501, AA39G00506, AA39G00510, AA39G00514, AA39G00527, AA39G00533, AA39G00540, AA39G00542, AA39G00549, AA39G00560,
AA39G00561, AA39G00592, AA39G00601, AA39G00604, AA39G00607, AA39G00616, AA39G00622, AA39G00635, AA39G00636, AA39G00638, AA39G00649, AA39G00659, AA39G00663, AA39G00670, AA39G00679, AA39G00680, AA39G00684, AA39G00691, AA39G00703, AA39G00706, AA39G00710, AA39G00714, AA39G00720, AA39G00725, AA39G00737,
AA39G00747, AA39G00758, AA39G00759, AA39G00760, AA39G00762, AA39G00766, AA39G00770, AA39G00773, AA39G00786, AA39G00802, AA39G00803, AA39G00813, AA39G00814, AA3G00003, AA3G00008, AA3G00009, AA3G00017, AA3G00023, AA3G00027, AA3G00048, AA3G00055, AA3G00075, AA3G00077, AA3G00082, AA3G00091,
AA3G00101, AA3G00104, AA3G00118, AA3G00119, AA3G00123, AA3G00139, AA3G00156, AA3G00164, AA3G00166, AA3G00169, AA3G00171, AA3G00175, AA3G00184, AA3G00193, AA3G00220, AA3G00221, AA3G00243, AA3G00244, AA3G00249, AA3G00250, AA3G00273, AA3G00277, AA3G00310, AA3G00311, AA3G00312,
AA3G00313, AA3G00328, AA40G00006, AA40G00011, AA40G00028, AA40G00039, AA40G00057, AA40G00058, AA40G00059, AA40G00062, AA40G00063, AA40G00071, AA40G00076, AA40G00081, AA40G00104, AA40G00113, AA40G00124, AA40G00127, AA40G00130, AA40G00135, AA40G00156, AA40G00165, AA40G00187, AA40G00189, AA40G00192,
AA40G00201, AA40G00215, AA40G00216, AA40G00219, AA40G00223, AA40G00224, AA40G00232, AA40G00233, AA40G00251, AA40G00270, AA40G00271, AA40G00282, AA40G00287, AA40G00288, AA40G00290, AA40G00291, AA40G00299, AA40G00306, AA40G00311, AA40G00316, AA40G00326, AA40G00331, AA40G00337, AA40G00372, AA40G00379,
AA40G00386, AA40G00387, AA40G00399, AA40G00402, AA40G00404, AA40G00422, AA40G00434, AA40G00437, AA40G00454, AA40G00455, AA40G00467, AA40G00470, AA40G00471, AA40G00482, AA40G00493, AA40G00502, AA40G00524, AA40G00536, AA40G00539, AA40G00553, AA40G00577, AA40G00578, AA40G00580, AA40G00581, AA40G00590,
AA40G00623, AA40G00629, AA40G00648, AA40G00649, AA40G00652, AA40G00653, AA40G00670, AA40G00671, AA415G00002, AA41G00008, AA41G00021, AA41G00023, AA41G00052, AA41G00053, AA420G00009, AA425G00002, AA427G00001, AA42G00007, AA42G00010, AA42G00030, AA43G00033, AA43G00034, AA43G00037, AA43G00040, AA43G00047,
AA43G00048, AA43G00049, AA43G00050, AA43G00051, AA43G00052, AA43G00053, AA43G00054, AA43G00078, AA43G00079, AA43G00080, AA43G00084, AA43G00089, AA43G00102, AA43G00106, AA43G00112, AA43G00121, AA43G00125, AA440G00001, AA44G00003, AA44G00004, AA44G00006, AA44G00009, AA44G00015, AA44G00019, AA44G00030,
AA44G00033, AA44G00036, AA44G00038, AA44G00045, AA44G00049, AA44G00053, AA44G00065, AA44G00068, AA44G00092, AA44G00093, AA44G00094, AA44G00095, AA44G00096, AA44G00097, AA44G00098, AA44G00099, AA44G00140, AA44G00143, AA44G00146, AA44G00149, AA44G00162, AA44G00164, AA44G00197, AA44G00202, AA44G00210,
AA44G00226, AA44G00254, AA44G00272, AA44G00273, AA44G00274, AA44G00288, AA44G00292, AA44G00294, AA44G00300, AA44G00302, AA44G00321, AA44G00326, AA44G00336, AA44G00376, AA44G00387, AA44G00397, AA44G00399, AA44G00434, AA44G00437, AA44G00445, AA44G00446, AA44G00447, AA44G00448, AA44G00455, AA44G00456,
AA44G00458, AA44G00459, AA44G00462, AA44G00472, AA44G00490, AA44G00491, AA44G00492, AA44G00513, AA44G00539, AA44G00556, AA44G00557, AA44G00560, AA44G00563, AA44G00566, AA44G00571, AA44G00572, AA44G00576, AA44G00584, AA44G00590, AA44G00591, AA44G00593, AA44G00594, AA44G00598, AA44G00599, AA44G00604,
AA44G00609, AA44G00610, AA44G00613, AA44G00615, AA44G00624, AA44G00626, AA44G00627, AA44G00632, AA44G00645, AA44G00654, AA44G00656, AA44G00663, AA44G00670, AA44G00672, AA44G00681, AA44G00705, AA44G00707, AA44G00716, AA44G00719, AA44G00723, AA44G00727, AA453G00001, AA45G00001, AA45G00011, AA45G00027,
AA462G00002, AA464G00003, AA46G00012, AA46G00017, AA46G00024, AA46G00025, AA46G00028, AA46G00029, AA46G00060, AA46G00062, AA46G00072, AA46G00075, AA46G00076, AA46G00077, AA46G00083, AA46G00091, AA46G00095, AA46G00097, AA46G00119, AA46G00135, AA46G00180, AA46G00181, AA46G00183, AA46G00185, AA46G00187,
AA46G00189, AA46G00194, AA46G00197, AA46G00200, AA46G00205, AA46G00215, AA46G00216, AA47G00010, AA47G00016, AA47G00020, AA47G00021, AA47G00025, AA47G00029, AA47G00039, AA47G00040, AA482G00004, AA484G00001, AA48G00016, AA48G00021, AA48G00036, AA48G00042, AA491G00008, AA49G00036, AA4G00006, AA4G00018,
AA4G00024, AA4G00027, AA4G00033, AA4G00040, AA4G00046, AA4G00047, AA4G00071, AA4G00079, AA4G00088, AA4G00113, AA4G00127, AA4G00128, AA4G00129, AA4G00131, AA4G00145, AA4G00158, AA4G00161, AA4G00168, AA4G00195, AA4G00210, AA4G00213, AA4G00220, AA4G00222, AA4G00226, AA4G00228,
AA4G00229, AA4G00237, AA4G00265, AA4G00267, AA4G00269, AA4G00272, AA4G00277, AA4G00281, AA4G00285, AA4G00286, AA4G00302, AA4G00305, AA4G00309, AA4G00320, AA4G00325, AA4G00328, AA4G00332, AA4G00333, AA509G00003, AA50G00006, AA50G00013, AA50G00034, AA50G00037, AA50G00050, AA50G00052,
AA50G00053, AA51G00016, AA51G00030, AA51G00031, AA52G00015, AA52G00036, AA52G00049, AA52G00052, AA52G00057, AA534G00001, AA538G00002, AA53G00003, AA53G00004, AA53G00006, AA53G00012, AA53G00018, AA53G00024, AA53G00026, AA53G00029, AA53G00030, AA53G00052, AA53G00053, AA53G00056, AA53G00057, AA53G00160,
AA53G00161, AA53G00164, AA53G00165, AA53G00202, AA53G00205, AA53G00226, AA53G00232, AA53G00233, AA53G00236, AA53G00246, AA53G00253, AA53G00258, AA53G00272, AA53G00274, AA53G00279, AA53G00285, AA53G00292, AA53G00311, AA53G00323, AA53G00328, AA53G00330, AA53G00331, AA53G00333, AA53G00338, AA53G00351,
AA53G00354, AA53G00363, AA53G00364, AA53G00381, AA53G00382, AA53G00388, AA53G00396, AA53G00398, AA53G00404, AA53G00412, AA53G00422, AA53G00433, AA53G00434, AA53G00445, AA53G00452, AA53G00461, AA53G00485, AA53G00493, AA53G00495, AA53G00497, AA53G00499, AA53G00500, AA53G00503, AA53G00505, AA53G00530,
AA53G00538, AA53G00542, AA53G00558, AA53G00574, AA53G00588, AA53G00589, AA53G00590, AA53G00592, AA53G00595, AA53G00598, AA53G00601, AA53G00605, AA53G00612, AA53G00619, AA53G00624, AA53G00630, AA53G00631, AA53G00632, AA53G00633, AA53G00643, AA53G00648, AA53G00658, AA53G00663, AA53G00671, AA53G00674,
AA53G00684, AA53G00686, AA53G00694, AA53G00698, AA53G00707, AA53G00711, AA53G00716, AA53G00723, AA53G00740, AA53G00743, AA53G00748, AA53G00752, AA53G00757, AA53G00765, AA53G00777, AA53G00778, AA53G00788, AA53G00806, AA53G00808, AA53G00823, AA53G00832, AA53G00837, AA53G00838, AA53G00873, AA53G00879,
AA53G00880, AA53G00881, AA53G00882, AA53G00884, AA53G00887, AA53G00889, AA53G00890, AA53G00893, AA53G00895, AA53G00901, AA53G00904, AA53G00920, AA53G00926, AA53G00927, AA53G00929, AA53G00944, AA53G01021, AA53G01024, AA53G01037, AA53G01041, AA53G01053, AA53G01055, AA53G01074, AA53G01078, AA53G01080,
AA53G01082, AA53G01091, AA53G01092, AA53G01102, AA53G01103, AA53G01120, AA53G01121, AA53G01137, AA53G01149, AA53G01153, AA53G01172, AA53G01179, AA53G01180, AA53G01207, AA53G01208, AA53G01209, AA53G01213, AA53G01238, AA53G01244, AA53G01251, AA53G01257, AA53G01262, AA53G01266, AA53G01274, AA53G01281,
AA53G01282, AA53G01297, AA53G01298, AA53G01306, AA53G01310, AA53G01312, AA53G01313, AA53G01320, AA53G01328, AA53G01337, AA53G01339, AA53G01353, AA53G01357, AA53G01360, AA53G01361, AA53G01365, AA53G01368, AA53G01375, AA53G01376, AA53G01381, AA53G01388, AA53G01409, AA53G01418, AA53G01428, AA53G01435,
AA546G00003, AA549G00001, AA54G00005, AA54G00007, AA54G00026, AA54G00029, AA54G00032, AA54G00042, AA54G00045, AA54G00051, AA54G00052, AA54G00055, AA54G00065, AA54G00087, AA54G00088, AA54G00096, AA54G00115, AA54G00116, AA54G00132, AA54G00138, AA54G00149, AA54G00150, AA54G00151, AA54G00174, AA54G00179,
AA54G00184, AA54G00198, AA54G00212, AA54G00213, AA54G00218, AA54G00224, AA54G00232, AA54G00234, AA54G00253, AA54G00258, AA54G00261, AA54G00262, AA54G00273, AA54G00298, AA54G00301, AA54G00310, AA54G00319, AA54G00328, AA54G00345, AA54G00350, AA54G00353, AA54G00356, AA54G00368, AA54G00374, AA54G00375,
AA54G00403, AA54G00418, AA54G00423, AA54G00428, AA54G00430, AA556G00001, AA55G00013, AA55G00019, AA55G00036, AA55G00045, AA55G00047, AA55G00048, AA55G00070, AA561G00001, AA56G00006, AA56G00017, AA56G00039, AA56G00040, AA56G00041, AA56G00043, AA56G00047, AA56G00061, AA56G00067, AA56G00070, AA56G00086,
AA56G00092, AA577G00001, AA579G00001, AA57G00007, AA57G00016, AA57G00018, AA57G00023, AA57G00038, AA57G00039, AA57G00062, AA57G00067, AA57G00074, AA57G00075, AA57G00110, AA57G00119, AA57G00132, AA57G00135, AA57G00148, AA57G00154, AA57G00162, AA57G00167, AA57G00175, AA57G00178, AA57G00186, AA57G00187,
AA57G00193, AA57G00203, AA57G00204, AA57G00206, AA57G00210, AA57G00220, AA57G00221, AA57G00253, AA57G00257, AA57G00268, AA57G00271, AA57G00272, AA57G00284, AA57G00292, AA57G00303, AA57G00338, AA57G00340, AA57G00347, AA57G00357, AA57G00360, AA57G00367, AA57G00389, AA57G00409, AA57G00424, AA57G00432,
AA57G00442, AA57G00456, AA57G00457, AA57G00464, AA57G00478, AA57G00480, AA57G00481, AA57G00489, AA57G00490, AA57G00496, AA57G00513, AA57G00519, AA580G00001, AA58G00004, AA58G00010, AA58G00029, AA58G00035, AA593G00002, AA59G00013, AA5G00016, AA5G00033, AA5G00035, AA5G00039, AA5G00041, AA5G00050,
AA5G00055, AA5G00059, AA5G00062, AA5G00063, AA5G00065, AA5G00087, AA5G00107, AA5G00123, AA5G00130, AA5G00144, AA5G00147, AA5G00148, AA5G00152, AA5G00153, AA5G00159, AA5G00161, AA5G00167, AA5G00176, AA5G00178, AA5G00204, AA5G00207, AA5G00209, AA5G00238, AA5G00244, AA5G00245,
AA5G00253, AA5G00261, AA5G00267, AA5G00270, AA5G00275, AA5G00327, AA600G00002, AA607G00001, AA60G00005, AA60G00009, AA60G00012, AA60G00033, AA60G00036, AA60G00055, AA60G00062, AA60G00070, AA60G00085, AA60G00086, AA60G00087, AA60G00088, AA60G00091, AA60G00104, AA60G00112, AA60G00128, AA60G00135,
AA60G00149, AA60G00153, AA60G00162, AA60G00183, AA60G00196, AA60G00198, AA60G00204, AA60G00226, AA60G00231, AA60G00239, AA60G00242, AA60G00243, AA60G00244, AA60G00245, AA60G00280, AA60G00285, AA60G00286, AA60G00291, AA615G00001, AA616G00001, AA617G00002, AA61G00007, AA61G00009, AA61G00014, AA61G00043,
AA61G00044, AA61G00057, AA61G00069, AA61G00072, AA61G00080, AA61G00090, AA61G00114, AA61G00118, AA61G00121, AA61G00122, AA61G00127, AA61G00130, AA61G00151, AA61G00152, AA61G00177, AA61G00181, AA61G00183, AA61G00191, AA61G00195, AA61G00214, AA61G00231, AA61G00236, AA61G00243, AA61G00256, AA61G00263,
AA61G00281, AA61G00288, AA61G00289, AA61G00293, AA61G00304, AA61G00306, AA61G00313, AA61G00315, AA61G00323, AA61G00346, AA61G00348, AA61G00362, AA61G00363, AA61G00372, AA61G00376, AA61G00384, AA61G00399, AA61G00401, AA61G00405, AA61G00428, AA61G00432, AA61G00433, AA61G00437, AA61G00447, AA61G00448,
AA61G00449, AA61G00450, AA61G00454, AA61G00470, AA61G00472, AA61G00483, AA61G00484, AA61G00485, AA61G00487, AA61G00491, AA61G00497, AA61G00498, AA61G00514, AA61G00518, AA61G00522, AA61G00534, AA61G00561, AA61G00572, AA61G00591, AA61G00593, AA61G00617, AA61G00624, AA61G00625, AA61G00630, AA61G00646,
AA61G00648, AA61G00649, AA61G00658, AA61G00660, AA61G00665, AA61G00669, AA61G00670, AA61G00677, AA61G00679, AA61G00680, AA61G00681, AA61G00684, AA61G00685, AA621G00001, AA626G00001, AA626G00005, AA62G00014, AA62G00050, AA62G00052, AA634G00006, AA634G00007, AA636G00001, AA63G00008, AA63G00016, AA63G00020,
AA63G00025, AA63G00026, AA647G00001, AA64G00020, AA655G00002, AA658G00002, AA65G00001, AA65G00003, AA65G00064, AA65G00083, AA65G00088, AA65G00089, AA65G00092, AA65G00093, AA65G00094, AA65G00096, AA65G00099, AA65G00100, AA65G00123, AA65G00168, AA65G00169, AA65G00170, AA65G00171, AA65G00172, AA65G00173,
AA65G00241, AA65G00247, AA65G00257, AA65G00268, AA65G00274, AA65G00275, AA65G00280, AA65G00282, AA65G00285, AA65G00288, AA65G00313, AA65G00322, AA65G00323, AA65G00340, AA65G00342, AA65G00350, AA65G00359, AA65G00370, AA669G00002, AA67G00010, AA67G00013, AA67G00016, AA67G00031, AA67G00038, AA68G00003,
AA68G00009, AA68G00010, AA68G00014, AA68G00029, AA68G00048, AA69G00005, AA69G00036, AA69G00044, AA69G00047, AA6G00002, AA6G00007, AA6G00017, AA6G00018, AA6G00019, AA6G00042, AA6G00044, AA6G00070, AA6G00079, AA6G00080, AA6G00082, AA6G00087, AA6G00089, AA6G00105, AA6G00115, AA6G00122,
AA6G00132, AA6G00142, AA6G00144, AA6G00145, AA6G00220, AA6G00227, AA6G00237, AA6G00240, AA6G00250, AA6G00269, AA6G00272, AA6G00277, AA6G00283, AA6G00298, AA6G00313, AA6G00314, AA6G00319, AA6G00320, AA6G00326, AA6G00330, AA6G00336, AA6G00338, AA6G00339, AA6G00344, AA6G00348,
AA70G00003, AA70G00009, AA70G00037, AA710G00003, AA715G00001, AA719G00001, AA71G00003, AA71G00008, AA71G00022, AA72G00010, AA72G00020, AA732G00001, AA73G00005, AA742G00002, AA74G00001, AA74G00002, AA74G00003, AA74G00007, AA74G00028, AA751G00003, AA75G00005, AA75G00007, AA75G00012, AA75G00024, AA75G00029,
AA75G00032, AA75G00034, AA75G00040, AA75G00048, AA76G00002, AA76G00003, AA76G00020, AA76G00022, AA76G00023, AA77G00002, AA77G00006, AA77G00007, AA77G00018, AA77G00029, AA77G00032, AA77G00034, AA78G00003, AA78G00012, AA78G00013, AA78G00017, AA78G00029, AA78G00044, AA78G00045, AA79G00002, AA79G00003,
AA79G00006, AA79G00011, AA79G00013, AA79G00018, AA79G00023, AA79G00027, AA79G00031, AA79G00046, AA7G00005, AA7G00008, AA7G00014, AA7G00017, AA7G00020, AA7G00021, AA7G00035, AA7G00036, AA7G00049, AA7G00054, AA7G00073, AA7G00076, AA7G00092, AA7G00096, AA7G00112, AA7G00114, AA7G00117,
AA7G00125, AA7G00142, AA801G00001, AA803G00001, AA804G00001, AA80G00006, AA80G00013, AA814G00001, AA817G00001, AA81G00004, AA81G00010, AA81G00015, AA81G00017, AA81G00021, AA81G00022, AA81G00025, AA81G00026, AA81G00027, AA81G00030, AA81G00031, AA81G00048, AA81G00055, AA81G00060, AA81G00065, AA81G00068,
AA820G00003, AA82G00021, AA832G00002, AA837G00001, AA83G00001, AA83G00024, AA84G00016, AA84G00018, AA85G00005, AA85G00006, AA85G00007, AA85G00009, AA85G00014, AA86G00001, AA86G00010, AA87G00017, AA87G00034, AA87G00037, AA87G00054, AA87G00058, AA87G00060, AA87G00061, AA87G00064, AA87G00066, AA87G00075,
AA87G00080, AA87G00088, AA87G00101, AA87G00102, AA87G00119, AA87G00129, AA87G00136, AA87G00153, AA87G00185, AA87G00192, AA87G00217, AA87G00221, AA87G00222, AA87G00230, AA87G00238, AA87G00248, AA87G00261, AA87G00272, AA87G00276, AA87G00288, AA87G00289, AA87G00296, AA87G00310, AA87G00319, AA87G00345,
AA87G00347, AA87G00354, AA87G00358, AA87G00378, AA87G00390, AA87G00391, AA886G00002, AA88G00001, AA88G00004, AA89G00001, AA89G00011, AA89G00019, AA89G00020, AA89G00033, AA89G00044, AA8G00010, AA8G00019, AA8G00022, AA8G00030, AA8G00035, AA8G00036, AA8G00043, AA8G00045, AA8G00050, AA8G00054,
AA8G00068, AA8G00073, AA8G00079, AA8G00081, AA8G00083, AA8G00085, AA8G00094, AA8G00095, AA8G00105, AA8G00109, AA8G00117, AA8G00118, AA8G00126, AA8G00140, AA8G00141, AA8G00149, AA8G00153, AA8G00174, AA8G00175, AA8G00188, AA8G00196, AA8G00211, AA8G00226, AA8G00233, AA8G00237,
AA8G00260, AA8G00266, AA8G00269, AA8G00288, AA8G00306, AA8G00307, AA8G00310, AA8G00313, AA8G00317, AA8G00325, AA8G00330, AA8G00331, AA8G00338, AA8G00355, AA8G00357, AA901G00001, AA904G00001, AA90G00025, AA90G00039, AA90G00058, AA90G00060, AA90G00066, AA90G00069, AA91G00011, AA91G00013,
AA92G00001, AA92G00006, AA93G00009, AA93G00030, AA93G00034, AA93G00043, AA93G00051, AA93G00052, AA93G00061, AA93G00073, AA93G00094, AA93G00096, AA93G00098, AA93G00114, AA93G00118, AA93G00119, AA93G00129, AA93G00140, AA93G00147, AA93G00149, AA93G00150, AA93G00162, AA93G00164, AA93G00165, AA93G00180,
AA93G00187, AA93G00215, AA93G00216, AA93G00218, AA93G00223, AA93G00229, AA93G00245, AA93G00257, AA93G00261, AA93G00271, AA94G00012, AA94G00015, AA95G00010, AA95G00013, AA969G00001, AA96G00006, AA96G00020, AA96G00021, AA96G00027, AA96G00029, AA96G00046, AA96G00053, AA96G00055, AA96G00057, AA96G00063,
AA96G00074, AA96G00075, AA96G00084, AA96G00088, AA96G00095, AA96G00099, AA96G00118, AA96G00122, AA96G00133, AA96G00140, AA96G00142, AA96G00144, AA96G00156, AA97G00010, AA97G00011, AA97G00021, AA98G00017, AA98G00020, AA993G00001, AA99G00005, AA99G00012, AA99G00014, AA99G00018, AA9G00019, AA9G00024,
AA9G00026, AA9G00027, AA9G00037, AA9G00039, AA9G00040, AA9G00041, AA9G00042, AA9G00043, AA9G00048, AA9G00050, AA9G00051, AA9G00054, AA9G00067, AA9G00084, AA9G00098, AA9G00109, AA9G00116, AA9G00119, AA9G00124, AA9G00126, AA9G00127, AA9G00128, AA9G00129, AA9G00130, AA9G00131,
AA9G00133, AA9G00134, AA9G00138, AA9G00139, AA9G00140, AA9G00146, AA9G00158, AA9G00191, AA9G00194, AA9G00205, AA9G00206

Regulon: AA32G00832 targets
